# Cell wall organisation > pectin > homogalacturonan

Organism: Beta vulgaris
Source: MapMan bin assignment (PLAZA 5.0)

Cell wall organisation > pectin > homogalacturonan > biosynthesis (5):
EL10Ac1g00945, EL10Ac6g15581, EL10Ac2g02411, EL10Ac9g22158, EL10Ac1g00509

Cell wall organisation > pectin > homogalacturonan > modification and degradation (38):
EL10Ac1g00607, EL10Ac1g00609, EL10Ac1g00858, EL10Ac1g00860, EL10Ac1g02158, EL10Ac2g03018, EL10Ac2g03359, EL10Ac2g03370, EL10Ac2g03373, EL10Ac3g05065, EL10Ac3g05290, EL10Ac3g05512, EL10Ac3g05634, EL10Ac3g05824, EL10Ac3g05830, EL10Ac3g06254, EL10Ac3g06660, EL10Ac3g07471, EL10Ac4g07606, EL10Ac4g09470, EL10Ac4g09471, EL10Ac4g09890, EL10Ac4g09893, EL10Ac5g13069, EL10Ac6g15273,
EL10Ac7g16495, EL10Ac7g17548, EL10Ac7g17550, EL10Ac7g17742, EL10Ac8g18956, EL10Ac8g18957, EL10Ac8g18977, EL10Ac8g20134, EL10Ac9g21711, EL10As5g23600, EL10As5g23615, EL10As5g23617, EL10As8g23849

Identifier: 21.3.1
Parent bin: Cell wall organisation > pectin
Child terms with annotated genes: Cell wall organisation > pectin > homogalacturonan > biosynthesis (5); Cell wall organisation > pectin > homogalacturonan > modification and degradation (38)
